Tetrahydrofolate interconversion in Pseudorhizobium flavum

Class: One-carbon metabolism. Proteins placed by automatic annotation (unreviewed entries).

Member: glycine hydroxymethyltransferase (EC 2.1.2.1); D-alanine 2-hydroxymethyltransferase (EC 2.1.2.7). Genes: glyA (HNQ75_001052, A0A7W9YVE4)
  (6R)-5,10-methylene-5,6,7,8-tetrahydrofolate + glycine + H2O = (6S)-5,6,7,8-tetrahydrofolate + L-serine [RHEA:15481]
  (6R)-5,10-methylene-5,6,7,8-tetrahydrofolate + D-alanine + H2O = 2-methylserine + (6S)-5,6,7,8-tetrahydrofolate [RHEA:10064]
Member: methylenetetrahydrofolate reductase (NADH) (EC 1.5.1.54); methylenetetrahydrofolate reductase [NAD(P)H] (EC 1.5.1.20). Genes: HNQ75_000550 (A0A7X0DBA3)
  (6S)-5-methyl-5,6,7,8-tetrahydrofolate + NAD(+) = (6R)-5,10-methylene-5,6,7,8-tetrahydrofolate + NADH + H(+) [RHEA:19821]
Member: formate--tetrahydrofolate ligase (EC 6.3.4.3). Genes: fhs (HNQ75_000377, A0A7W9YUA6)
  (6S)-5,6,7,8-tetrahydrofolate + formate + ATP = (6R)-10-formyltetrahydrofolate + ADP + phosphate [RHEA:20221]
Member: methylenetetrahydrofolate dehydrogenase (NADP(+)) (EC 1.5.1.5); methenyltetrahydrofolate cyclohydrolase (EC 3.5.4.9). Genes: folD (HNQ75_001885, A0A7W9YX67)
  (6R)-5,10-methylene-5,6,7,8-tetrahydrofolate + NADP(+) = (6R)-5,10-methenyltetrahydrofolate + NADPH [RHEA:22812]
  (6R)-5,10-methenyltetrahydrofolate + H2O = (6R)-10-formyltetrahydrofolate + H(+) [RHEA:23700]
